EMBL GEMs Actinopolymorpha alba DSM 45243: Alanine and Aspartate Metabolism
Organism: Actinopolymorpha alba DSM 45243
7 reactions and 9 genes.
The model file names no subsystems; reactions are grouped by the subsystem or pathway that their identifiers have in BiGG, VMH, KEGG or MetaCyc, so a group may be only a fragment of its pathway.

1. Alanine racemase (ALAR), EC 5.1.1.1
   L-Alanine ⇌ D-Alanine  (cytosol)
   Genes: WP_020578633.1

2. D-Amino acid dehydrogenase (DAAD), EC 1.4.99.1
   D-Alanine + FAD + H2O → FADH2 + Ammonium + Pyruvate  (cytosol)
   Genes: WP_026257835.1

3. L-alanine transaminase (ALATA_L), EC 2.6.1.2
   2-Oxoglutarate + L-Alanine ⇌ L-Glutamate + Pyruvate  (cytosol)
   Genes: WP_020574517.1 or WP_020580258.1

4. Aspartate transaminase (ASPTA), EC 2.6.1.1
   2-Oxoglutarate + L-Aspartate ⇌ L-Glutamate + Oxaloacetate  (cytosol)
   Genes: WP_020575017.1 or WP_020575507.1 or WP_020579279.1

5. L-asparaginase (ASNN), EC 3.5.1.38
   L-Asparagine + H2O → L-Aspartate + Ammonium  (cytosol)
   Genes: WP_020573254.1

6. L-aspartate oxidase (ASPO1), EC 1.4.3.2
   L-Aspartate + H2O + O2 → Hydrogen peroxide + Ammonium + Oxaloacetate  (cytosol)
   Genes: WP_026256761.1

7. L-asparaginase (ASNNpp), EC 3.5.1.38
   L-Asparagine + H2O → L-Aspartate + Ammonium  (periplasm)
   Genes: WP_020573254.1

Genes: WP_020578633.1, WP_020574517.1, WP_020580258.1, WP_020573254.1, WP_026256761.1, WP_020575017.1, WP_020575507.1, WP_020579279.1, WP_026257835.1